# Cell wall organisation > pectin > homogalacturonan

Organism: Brassica rapa
Source: MapMan bin assignment (PLAZA 5.0)

Cell wall organisation > pectin > homogalacturonan > biosynthesis (10):
BraA01t02369Z BraA03t11384Z BraA03t12375Z BraA04t15846Z BraA04t18415Z BraA05t19710Z BraA06t24889Z BraA06t26197Z BraA09t35728Z BraA09t36571Z

Cell wall organisation > pectin > homogalacturonan > modification and degradation (110):
- BraA01t00478Z
- BraA01t01406Z
- BraA01t02399Z
- BraA01t02509Z
- BraA01t02891Z
- BraA01t02911Z
- BraA01t03232Z
- BraA01t03766Z
- BraA01t03769Z
- BraA01t03979Z
- BraA01t03980Z
- BraA01t03982Z
- BraA01t04226Z
- BraA01t04227Z
- BraA01t04412Z
- BraA01t04484Z
- BraA02t04917Z
- BraA02t04918Z
- BraA02t05001Z
- BraA02t05529Z
- BraA02t05567Z
- BraA02t05598Z
- BraA02t06024Z
- BraA02t06175Z
- BraA02t06294Z
- BraA02t08139Z
- BraA02t08632Z
- BraA02t08776Z
- BraA03t09570Z
- BraA03t09571Z
- BraA03t09677Z
- BraA03t09767Z
- BraA03t10904Z
- BraA03t11714Z
- BraA03t11796Z
- BraA03t11903Z
- BraA03t11904Z
- BraA03t12171Z
- BraA03t12597Z
- BraA03t12670Z
- BraA03t12834Z
- BraA03t13022Z
- BraA03t13023Z
- BraA03t13154Z
- BraA03t13482Z
- BraA03t13856Z
- BraA03t15229Z
- BraA04t15791Z
- BraA04t15961Z
- BraA04t17265Z
- BraA04t18706Z
- BraA04t18833Z
- BraA04t18933Z
- BraA05t19035Z
- BraA05t19080Z
- BraA05t19339Z
- BraA05t19492Z
- BraA05t19871Z
- BraA05t20677Z
- BraA05t20678Z
- BraA05t21032Z
- BraA05t22090Z
- BraA05t22322Z
- BraA05t22851Z
- BraA05t22951Z
- BraA05t22952Z
- BraA05t22953Z
- BraA06t23309Z
- BraA06t24931Z
- BraA06t25109Z
- BraA06t25346Z
- BraA06t25751Z
- BraA06t26079Z
- BraA06t26630Z
- BraA06t26649Z
- BraA06t26929Z
- BraA06t27373Z
- BraA07t30236Z
- BraA08t33208Z
- BraA08t33551Z
- BraA08t33723Z
- BraA08t35265Z
- BraA08t35653Z
- BraA09t35830Z
- BraA09t35831Z
- BraA09t35832Z
- BraA09t36034Z
- BraA09t36185Z
- BraA09t36525Z
- BraA09t37486Z
- BraA09t37488Z
- BraA09t39648Z
- BraA09t40582Z
- BraA09t40722Z
- BraA09t40836Z
- BraA09t41197Z
- BraA09t41788Z
- BraA09t42078Z
- BraA10t42423Z
- BraA10t42673Z
- BraA10t43015Z
- BraA10t43016Z
- BraA10t43172Z
- BraA10t43377Z
- BraA10t44074Z
- BraA10t44820Z
- BraA10t44964Z
- BraA10t45161Z
- BraSC267t45946Z
- BraSC79t46689Z

Identifier: 21.3.1
Parent bin: Cell wall organisation > pectin
Child terms with annotated genes: Cell wall organisation > pectin > homogalacturonan > biosynthesis (10); Cell wall organisation > pectin > homogalacturonan > modification and degradation (110)
